# LOC_Os12g13170 targets

Organism: Oryza sativa Japonica Group
Source: PlantRegMap
Method: promoter motif matches that lie in conserved elements or pass the FunTFBS conservation filter

Targets with a functional binding site (FunTFBS) (129):
LOC_Os04g45810, LOC_Os03g60370, LOC_Os10g27470, LOC_Os08g45110, LOC_Os02g27280, LOC_Os04g24170, LOC_Os03g50470, LOC_Os06g14560, LOC_Os06g42000, LOC_Os09g26580, LOC_Os02g33710, LOC_Os03g22790, LOC_Os01g02130, LOC_Os10g01044, LOC_Os01g67054, LOC_Os06g47350, LOC_Os04g52450, LOC_Os11g38020, LOC_Os02g49870, LOC_Os03g43430, LOC_Os09g34060, LOC_Os05g41120, LOC_Os11g32260, LOC_Os01g39310, LOC_Os12g19100,
LOC_Os02g08150, LOC_Os02g02900, LOC_Os10g28690, LOC_Os02g15240, LOC_Os02g15250, LOC_Os12g04934, LOC_Os02g03560, LOC_Os09g20480, LOC_Os09g19960, LOC_Os01g10230, LOC_Os06g46430, LOC_Os04g53760, LOC_Os04g36062, LOC_Os12g05740, LOC_Os06g29430, LOC_Os09g26590, LOC_Os10g40130, LOC_Os12g38950, LOC_Os05g08710, LOC_Os06g40410, LOC_Os11g24120, LOC_Os08g02690, LOC_Os08g36480, LOC_Os09g15670, LOC_Os03g55820,
LOC_Os03g04770, LOC_Os06g15400, LOC_Os04g36859, LOC_Os01g14440, LOC_Os03g25840, LOC_Os08g34840, LOC_Os08g44200, LOC_Os06g19444, LOC_Os05g06440, LOC_Os12g38780, LOC_Os02g51080, LOC_Os05g25520, LOC_Os11g37910, LOC_Os02g47370, LOC_Os07g36610, LOC_Os01g72210, LOC_Os06g06100, LOC_Os11g05460, LOC_Os01g12670, LOC_Os07g49460, LOC_Os05g04500, LOC_Os02g37109, LOC_Os12g38100, LOC_Os05g40180, LOC_Os10g39420,
LOC_Os05g51110, LOC_Os02g37060, LOC_Os11g05840, LOC_Os08g37140, LOC_Os01g48830, LOC_Os05g11600, LOC_Os08g35990, LOC_Os07g02780, LOC_Os01g15270, LOC_Os07g08390, LOC_Os10g28480, LOC_Os10g41050, LOC_Os07g14280, LOC_Os08g02390, LOC_Os11g09280, LOC_Os03g53620, LOC_Os01g22990, LOC_Os01g17396, LOC_Os09g36030, LOC_Os03g28910, LOC_Os05g06890, LOC_Os12g02210, LOC_Os01g08760, LOC_Os06g45840, LOC_Os05g45450,
LOC_Os01g48310, LOC_Os05g24660, LOC_Os12g34500, LOC_Os07g48630, LOC_Os08g27960, LOC_Os05g50930, LOC_Os03g21480, LOC_Os12g02220, LOC_Os05g42190, LOC_Os02g26140, LOC_Os04g31730, LOC_Os05g41620, LOC_Os03g62510, LOC_Os01g72205, LOC_Os08g36610, LOC_Os04g11680, LOC_Os06g19390, LOC_Os09g36800, LOC_Os09g28440, LOC_Os12g43790, LOC_Os05g06560, LOC_Os01g69900, LOC_Os10g41780, LOC_Os10g27460, LOC_Os05g04870,
LOC_Os02g38110, LOC_Os12g08700, LOC_Os01g04660, LOC_Os08g33460

Targets with a motif in a conserved element (254):
LOC_Os01g05650, LOC_Os01g05970, LOC_Os01g07880, LOC_Os01g07970, LOC_Os01g10195, LOC_Os01g10520, LOC_Os01g11130, LOC_Os01g11230, LOC_Os01g15320, LOC_Os01g24710, LOC_Os01g25090, LOC_Os01g31690, LOC_Os01g37510, LOC_Os01g37832, LOC_Os01g38590, LOC_Os01g40210, LOC_Os01g46810, LOC_Os01g54050, LOC_Os01g54560, LOC_Os01g54670, LOC_Os01g56150, LOC_Os01g56160, LOC_Os01g58130, LOC_Os01g58220, LOC_Os01g58870,
LOC_Os01g59900, LOC_Os01g61030, LOC_Os01g61590, LOC_Os01g61950, LOC_Os01g62650, LOC_Os01g62810, LOC_Os01g64970, LOC_Os01g70100, LOC_Os01g70990, LOC_Os02g05630, LOC_Os02g07160, LOC_Os02g08050, LOC_Os02g08100, LOC_Os02g10390, LOC_Os02g12810, LOC_Os02g13860, LOC_Os02g19990, LOC_Os02g26120, LOC_Os02g27000, LOC_Os02g36880, LOC_Os02g37830, LOC_Os02g44090, LOC_Os02g44500, LOC_Os02g44870, LOC_Os02g44910,
LOC_Os02g45940, LOC_Os02g45950, LOC_Os02g47020, LOC_Os02g47130, LOC_Os02g47150, LOC_Os02g48470, LOC_Os02g49710, LOC_Os02g51050, LOC_Os02g57050, LOC_Os02g57830, LOC_Os02g57840, LOC_Os02g58540, LOC_Os03g02740, LOC_Os03g02780, LOC_Os03g02890, LOC_Os03g05750, LOC_Os03g07890, LOC_Os03g07950, LOC_Os03g08580, LOC_Os03g10140, LOC_Os03g10420, LOC_Os03g11140, LOC_Os03g11550, LOC_Os03g11900, LOC_Os03g17690,
LOC_Os03g19560, LOC_Os03g20170, LOC_Os03g20690, LOC_Os03g21560, LOC_Os03g21980, LOC_Os03g22120, LOC_Os03g28140, LOC_Os03g29045, LOC_Os03g29360, LOC_Os03g31230, LOC_Os03g36460, LOC_Os03g44050, LOC_Os03g44580, LOC_Os03g47022, LOC_Os03g47200, LOC_Os03g49800, LOC_Os03g51200, LOC_Os03g52680, LOC_Os03g53340, LOC_Os03g55850, LOC_Os03g57149, LOC_Os03g58500, LOC_Os03g59430, LOC_Os03g60410, LOC_Os03g62080,
LOC_Os04g14510, LOC_Os04g14520, LOC_Os04g16670, LOC_Os04g16775, LOC_Os04g25290, LOC_Os04g33060, LOC_Os04g38560, LOC_Os04g46360, LOC_Os04g49420, LOC_Os04g49450, LOC_Os04g49680, LOC_Os04g49940, LOC_Os04g50790, LOC_Os04g52120, LOC_Os04g52750, LOC_Os04g53970, LOC_Os04g57280, LOC_Os04g58320, LOC_Os05g02230, LOC_Os05g04360, LOC_Os05g04530, LOC_Os05g05590, LOC_Os05g05600, LOC_Os05g05880, LOC_Os05g07940,
LOC_Os05g12481, LOC_Os05g13660, LOC_Os05g14800, LOC_Os05g20590, LOC_Os05g27940, LOC_Os05g27950, LOC_Os05g33320, LOC_Os05g34950, LOC_Os05g36220, LOC_Os05g38030, LOC_Os05g39050, LOC_Os05g39380, LOC_Os05g41480, LOC_Os05g45310, LOC_Os05g45320, LOC_Os05g45540, LOC_Os05g51510, LOC_Os06g04030, LOC_Os06g07550, LOC_Os06g09610, LOC_Os06g10250, LOC_Os06g11860, LOC_Os06g18160, LOC_Os06g22390, LOC_Os06g28960,
LOC_Os06g33520, LOC_Os06g34450, LOC_Os06g34460, LOC_Os06g37450, LOC_Os06g39260, LOC_Os06g47150, LOC_Os06g47830, LOC_Os06g47834, LOC_Os06g49690, LOC_Os06g50330, LOC_Os06g51084, LOC_Os06g51220, LOC_Os07g02810, LOC_Os07g04650, LOC_Os07g05940, LOC_Os07g08760, LOC_Os07g09060, LOC_Os07g09200, LOC_Os07g10840, LOC_Os07g14270, LOC_Os07g23960, LOC_Os07g25022, LOC_Os07g32570, LOC_Os07g32590, LOC_Os07g36140,
LOC_Os07g37000, LOC_Os07g37250, LOC_Os07g37550, LOC_Os07g38850, LOC_Os07g38950, LOC_Os07g38960, LOC_Os07g41000, LOC_Os07g41370, LOC_Os07g41580, LOC_Os07g41694, LOC_Os07g42395, LOC_Os07g42400, LOC_Os07g42650, LOC_Os07g42970, LOC_Os07g46640, LOC_Os07g47640, LOC_Os07g47750, LOC_Os08g03290, LOC_Os08g04500, LOC_Os08g06480, LOC_Os08g15264, LOC_Os08g17680, LOC_Os08g23330, LOC_Os08g27130, LOC_Os08g29750,
LOC_Os08g30820, LOC_Os08g31940, LOC_Os08g32980, LOC_Os08g33100, LOC_Os08g33190, LOC_Os08g33820, LOC_Os08g34560, LOC_Os08g38300, LOC_Os08g39300, LOC_Os09g09450, LOC_Os09g10750, LOC_Os09g15170, LOC_Os09g18270, LOC_Os09g21030, LOC_Os09g23730, LOC_Os09g24408, LOC_Os09g24990, LOC_Os09g26860, LOC_Os09g30340, LOC_Os09g32430, LOC_Os09g32540, LOC_Os09g36450, LOC_Os09g36735, LOC_Os09g37910, LOC_Os09g38020,
LOC_Os10g08590, LOC_Os10g18084, LOC_Os10g20990, LOC_Os10g21020, LOC_Os10g25060, LOC_Os10g25487, LOC_Os10g28580, LOC_Os10g30070, LOC_Os10g37480, LOC_Os10g38206, LOC_Os10g39760, LOC_Os11g03120, LOC_Os11g06000, LOC_Os11g06770, LOC_Os11g13850, LOC_Os11g32280, LOC_Os11g32759, LOC_Os11g32859, LOC_Os11g36490, LOC_Os11g39220, LOC_Os11g39830, LOC_Os12g06330, LOC_Os12g06335, LOC_Os12g07900, LOC_Os12g07950,
LOC_Os12g21950, LOC_Os12g35360, LOC_Os12g37360, LOC_Os12g44180

Family: bZIP
